Sec pathway in Candidatus Chazhemtobacterium aquaticus

Genome GCF_009936135.1 (Other_Bacteria); 4 of 9 orthologous groups present.

- SecA, Preprotein translocase subunit SecA (COG0653): MICH65_RS02095 (WP_161931775.1, 891 aa)
- SecE, Preprotein translocase subunit SecE (COG0690): MICH65_RS04120 (WP_161932139.1, 70 aa)
- SecY, Preprotein translocase subunit SecY (COG0201): MICH65_RS01655 (WP_161931692.1, 426 aa)
- YidC, Membrane protein insertase Oxa1/YidC/SpoIIIJ (COG0706): MICH65_RS01155 (WP_161931597.1, 247 aa)
Not found in this genome: SecB (COG1952), SecG (COG1314), Srp (COG0541), FtsY (COG0552), Oxa1 (COG1422)
